Organism: Azonexus fungiphilus. Proteins placed by automatic annotation (unreviewed entries).

Member: apolipoprotein N-acyltransferase (EC 2.3.1.269). Genes: lnt (DFR40_0459, A0A495WKY2)
  N-terminal S-1,2-diacyl-sn-glyceryl-L-cysteinyl-[lipoprotein] + a glycerophospholipid = N-acyl-S-1,2-diacyl-sn-glyceryl-L-cysteinyl-[lipoprotein] + a 2-acyl-sn-glycero-3-phospholipid + H(+) [RHEA:48228]

Pathway: lipoprotein biosynthesis (N-acyl transfer) (protein modification) in Azonexus fungiphilus.
